MapMan bin: Lipid metabolism > lipid degradation > triacylglycerol lipase activities > diacyl-/triacylglycerol lipase activities > lipase (Patatin/SDP)
Species: Cenchrus purpureus
Database: MapMan bin assignment (PLAZA 5.0)
Identifier: 5.7.1.2.1
Parent bin: Lipid metabolism > lipid degradation > triacylglycerol lipase activities > diacyl-/triacylglycerol lipase activities

Genes assigned to this bin (5):
GWHGAORA020195 GWHGAORA020212 GWHGAORA031513 GWHGAORA044896 GWHGAORA050428
